Fructose and mannose metabolism - Mycoplasma feriruminatoris
KEGG pathway mfer00051
Organism: Mycoplasma feriruminatoris (Prokaryotes > Bacteria > Mycoplasmatota > Mycoplasma)
Derived from the reference map by orthology, which does not show that the pathway is active here.
Class: Metabolism > Carbohydrate metabolism

## Reactions
  D-Fructose 6-phosphate <=> D-Mannose 6-phosphate. D-Mannose 6-phosphate <=> D-Fructose 6-phosphate (R00772, EC 5.3.1.8). Catalysed by mannose-6-phosphate isomerase: manA (D500_00473).
  D-Fructose 6-phosphate => D-Fructose 1,6-bisphosphate. ATP + D-Fructose 6-phosphate <=> ADP + D-Fructose 1,6-bisphosphate (R00756, EC 2.7.1.11). Catalysed by 6-phosphofructokinase 1: pfkA (D500_00685).
  D-Fructose 1,6-bisphosphate <=> D-Glyceraldehyde 3-phosphate. D-Fructose 1,6-bisphosphate <=> Glycerone phosphate + D-Glyceraldehyde 3-phosphate (R01068, EC 4.1.2.13). Catalysed by fructose-bisphosphate aldolase, class II: fba (D500_00126).
  D-Glyceraldehyde 3-phosphate <=> Glycerone phosphate (R01015, EC 5.3.1.1). Catalysed by triosephosphate isomerase (TIM): tpiA (D500_00155).
  D-Fructose 1-phosphate <=> Glycerone phosphate + D-Glyceraldehyde (R02568, EC 4.1.2.13). Catalysed by fructose-bisphosphate aldolase, class II: fba.
  D-Fructose 1-phosphate => D-Fructose 1,6-bisphosphate. ATP + D-Fructose 1-phosphate <=> ADP + D-Fructose 1,6-bisphosphate (R13203, EC 2.7.1.56). Catalysed by 1-phosphofructokinase: D500_00303.
  D-Fructose => D-Fructose 1-phosphate. Protein N(pi)-phospho-L-histidine + D-Fructose <=> Protein histidine + D-Fructose 1-phosphate (R03232, EC 2.7.1.202). Catalysed by fructose PTS system EIIBC or EIIC component: fruA (D500_00091), manP (D500_00628).
  Sorbitol 6-phosphate <=> D-Fructose 6-phosphate. Sorbitol 6-phosphate + NAD+ <=> D-Fructose 6-phosphate + NADH + H+ (R07133, EC 1.1.1.140). Catalysed by sorbitol-6-phosphate 2-dehydrogenase: srlD (D500_00022).
  D-Allose 6-phosphate <=> D-Allulose 6-phosphate (R09030, EC 5.3.1.6). Catalysed by ribose 5-phosphate isomerase B: rpiB (D500_00781).
  D-Mannitol 1-phosphate <=> D-Fructose 6-phosphate. D-Mannitol 1-phosphate + NAD+ <=> D-Fructose 6-phosphate + NADH + H+ (R00758, EC 1.1.1.17). Catalysed by mannitol-1-phosphate 5-dehydrogenase: D500_00019.
  Mannitol => D-Mannitol 1-phosphate. Protein N(pi)-phospho-L-histidine + Mannitol <=> Protein histidine + D-Mannitol 1-phosphate (R02704, EC 2.7.1.197). Catalysed by mannitol PTS system EIIA component: D500_00021, D500_00455; mannitol PTS system EIICBA or EIICB component: D500_00023, D500_00454.
